Iron-sulfur cluster biosynthesis in Pseudomonas sihuiensis

Class: Cofactor biosynthesis. Proteins placed by automatic annotation (unreviewed entries).

Member: cysteine desulfurase (EC 2.8.1.7). Genes: iscS (SAMN05216363_2671, A0A1H2M2W0)
  (sulfur carrier)-H + L-cysteine = (sulfur carrier)-SH + L-alanine [RHEA:43892]
